EMBL GEMs Desulfomonile tiedjei DSM 6799: Transport, extracellular
Organism: Desulfomonile tiedjei DSM 6799
23 reactions and 15 genes.
The model file names no subsystems; reactions are grouped by the subsystem or pathway that their identifiers have in BiGG, VMH, KEGG or MetaCyc, so a group may be only a fragment of its pathway.

1. Acetoacetate transport via proton symport (ACACt2)
   Acetoacetate [extracellular space] + H+ [extracellular space] ⇌ Acetoacetate [cytosol] + H+ [cytosol]
   Genes: WP_014813201.1

2. Acetaldehyde reversible transport (ACALDt)
   Acetaldehyde [extracellular space] ⇌ Acetaldehyde [cytosol]
   Genes: none (spontaneous)

3. Adenine transport in via proton symport (ADEt2)
   Adenine [extracellular space] + H+ [extracellular space] → Adenine [cytosol] + H+ [cytosol]
   Genes: WP_014809809.1

4. L arganine reversible transport via proton symport (ARGt2r)
   L-Arginine [extracellular space] + H+ [extracellular space] → L-Arginine [cytosol] + H+ [cytosol]
   Genes: WP_014809739.1

5. Butyrate transport via proton symport, reversible (BUTt2r)
   Butyrate (n-C4:0) [extracellular space] + H+ [extracellular space] ⇌ Butyrate (n-C4:0) [cytosol] + H+ [cytosol]
   Genes: WP_014813201.1

6. Benzoate transport (diffusion) (BZt)
   Benzoate [extracellular space] ⇌ Benzoate [cytosol]
   Genes: none (spontaneous)

7. Citrate transport via succinate antiport (CITt7)
   Succinate [cytosol] + Citrate [extracellular space] → Citrate [cytosol] + Succinate [extracellular space]
   Genes: WP_083846865.1

8. CO2 transporter via diffusion (CO2t)
   CO2 [extracellular space] ⇌ CO2 [cytosol]
   Genes: none (spontaneous)

9. D lactate transport via proton symport (D_LACt2)
   H+ [extracellular space] + D-Lactate [extracellular space] ⇌ H+ [cytosol] + D-Lactate [cytosol]
   Genes: WP_014810068.1

10. Deoxyribose transport via ABC system (DRIBabc)
   ATP [cytosol] + H2O [cytosol] + Deoxyribose [extracellular space] → ADP [cytosol] + H+ [cytosol] + Phosphate [cytosol] + Deoxyribose [cytosol]

11. Ethanolamine transport via diffusion  extracellular (ETHAt)
   Ethanolamine [extracellular space] ⇌ Ethanolamine [cytosol]

12. Glycolate transport via proton symport, reversible (GLYCLTt2r)
   Glycolate [extracellular space] + H+ [extracellular space] ⇌ Glycolate [cytosol] + H+ [cytosol]
   Genes: WP_014810068.1

13. Guanine reversible transport via proton symport (GUAt2r)
   Guanine [extracellular space] + H+ [extracellular space] → Guanine [cytosol] + H+ [cytosol]
   Genes: WP_014809809.1

14. H2O transport via diffusion (H2Ot)
   H2O [extracellular space] ⇌ H2O [cytosol]
   Genes: none (spontaneous)

15. H2St
   Hydrogen sulfide [extracellular space] ⇌ Hydrogen sulfide [cytosol]
   Genes: none (spontaneous)

16. Potassium reversible transport  via proton symport (Kt2r)
   H+ [extracellular space] + Potassium [extracellular space] → H+ [cytosol] + Potassium [cytosol]
   Genes: WP_014809378.1 or WP_014812906.1

17. L lactate reversible transport via proton symport (L_LACt2r)
   H+ [extracellular space] + L-Lactate [extracellular space] ⇌ H+ [cytosol] + L-Lactate [cytosol]
   Genes: WP_014810068.1

18. Sodium proton antiporter  HNA is 11 (NAt3_1)
   Sodium [cytosol] + H+ [extracellular space] → H+ [cytosol] + Sodium [extracellular space]
   Genes: WP_014808641.1 or WP_014811365.1

19. Ammonia reversible transport (NH4t)
   Ammonium [extracellular space] ⇌ Ammonium [cytosol]
   Genes: WP_014811379.1 or WP_014811381.1 (can also be spontaneous)

20. O2 transport  diffusion (O2t)
   O2 [extracellular space] ⇌ O2 [cytosol]
   Genes: none (spontaneous)

21. Phosphate reversible transport via symport (PIt2r)
   H+ [extracellular space] + Phosphate [extracellular space] ⇌ H+ [cytosol] + Phosphate [cytosol]
   Genes: WP_014812104.1 or WP_014812115.1 or WP_041286371.1

22. Spermidine transport out via proton antiport (SPMDt3)
   Spermidine [cytosol] + H+ [extracellular space] → H+ [cytosol] + Spermidine [extracellular space]
   Genes: WP_014812756.1

23. Urea transport via facilitate diffusion (UREAt)
   Urea [extracellular space] ⇌ Urea [cytosol]

Genes: WP_014813201.1, WP_014809809.1, WP_014809739.1, WP_083846865.1, WP_014810068.1, WP_014809378.1, WP_014812906.1, WP_014808641.1, WP_014811365.1, WP_014811379.1, WP_014811381.1, WP_014812104.1, WP_014812115.1, WP_041286371.1, WP_014812756.1